RNA processing > organelle machinery > RNA modification > C-to-U RNA editing > PPR-type RNA editing factor activities > RNA editing factor (LPA66)
Actinidia chinensis, MapMan bin assignment (PLAZA 5.0)

Identifier: 16.11.3.3.4.53
Parent bin: RNA processing > organelle machinery > RNA modification > C-to-U RNA editing > PPR-type RNA editing factor activities

Genes assigned to this bin (1):
- Actinidia00245
